LPS core biosynthesis in Salegentibacter echinorum

Class: Bacterial outer membrane biogenesis. Proteins placed by automatic annotation (unreviewed entries).

Member: lipid IVA 3-deoxy-D-manno-octulosonic acid transferase (EC 2.4.99.12). Genes: SAMN05444483_11935 (A0A1M5LF34)
  lipid IVA (E. coli) + CMP-3-deoxy-beta-D-manno-octulosonate = alpha-Kdo-(2->6)-lipid IVA (E. coli) + CMP + H(+) [RHEA:28066]
